Organism: Phycicoccus endophyticus. Proteins placed by automatic annotation (unreviewed entries).

Sub-pathway: IMP from hypoxanthine
Step 1 of 1: hypoxanthine phosphoribosyltransferase (EC 2.4.2.8). Genes: hpt (H9L10_10955, A0A7G9QZM7)
  IMP + diphosphate = hypoxanthine + 5-phospho-alpha-D-ribose 1-diphosphate [RHEA:17973]
  GMP + diphosphate = guanine + 5-phospho-alpha-D-ribose 1-diphosphate [RHEA:25424]

Pathway: IMP biosynthesis via salvage pathway (purine metabolism) in Phycicoccus endophyticus.
